MapMan bin: Photosynthesis > photophosphorylation > photosystem II > photosynthetic acclimation > non-photochemical quenching (NPQ) > qH-type antenna quenching > NPQ-regulatory lipocalin (LCNP)
Species: Glycine max
Database: MapMan bin assignment (PLAZA 5.0)
Identifier: 1.1.1.5.3.2.1
Parent bin: Photosynthesis > photophosphorylation > photosystem II > photosynthetic acclimation > non-photochemical quenching (NPQ) > qH-type antenna quenching

Genes assigned to this bin (3):
- CHL (chloroplastic lipocalin)
- Glyma.14G153300
- LOC100814557 (chloroplastic lipocalin)
